p75 NTR receptor-mediated signalling

Organism: Sus scrofa
Source: Reactome R-SSC-193704; GO: neurotrophin TRK receptor signaling pathway (GO:0048011)

Inferred computationally, by protein orthology, from the curated human pathway; names of forms and residue numbers follow that pathway's proteins.

Part of: Death Receptor Signaling
Contains the pathways:
- Cell death signalling via NRAGE, NRIF and NADE
- p75NTR signals via NF-kB
- Regulated proteolysis of p75NTR
- NFG and proNGF binds to p75NTR
- p75NTR regulates axonogenesis

Evidence (PubMed): 16025106, 12671646, 16939974, 16699811

Members (sub-pathways included) (80): ABR, ADAM17, AKAP13, APH1A, APH1B, ARHGDIA, ARHGEF1, ARHGEF10L, ARHGEF11, ARHGEF12, ARHGEF15, ARHGEF16, ARHGEF17, ARHGEF18, ARHGEF19, ARHGEF2, ARHGEF25, ARHGEF26, ARHGEF3, ARHGEF33, ARHGEF37, ARHGEF38, ARHGEF39, ARHGEF5, ARHGEF6, ARHGEF7, ARHGEF9, BAD, BCL2L11, BEX3, CASP3, ECT2, FGD1, FGD2, FGD3, FGD4, GNA13, IKBKB, IRAK1, ITSN1, LINGO1, MAG, MAPK8, MCF2, MCF2L, MYD88, NCSTN, NET1, NFKB1, NFKBIA, NGEF, NGF, NGFR, OMG, PLEKHG2, PLEKHG5, PREX1, PRKCI, PSEN1, PSEN2, PSENEN, RAC1, RASGRF2, RELA, RHOA, RIPK2, RPS27A, RTN4, SOS1, SOS2, SQSTM1, TIAM1, TIAM2, TRAF6, TRIO, UBA52, UBC, VAV1, VAV2, YWHAE